KBase model GCF_001310255.1: genome-scale metabolic model of Brevundimonas sp. DS20

The model has 1036 reactions, 955 metabolites and 656 genes. Metabolites by compartment: cytosol 893, extracellular space 62.
The model file names no subsystems; reactions are grouped by the subsystem or pathway that their identifiers have in BiGG, VMH, KEGG or MetaCyc, so a group may be only a fragment of its pathway.

Subsystems (reactions, genes):
- Reactions with no subsystem: 197, 182
- Glycerophospholipid metabolism: 70, 10
- Exchange and demand reactions: 63, 0
- Transport: 47, 46
- Purine metabolism: 46, 30
- Pyrimidine metabolism: 37, 31
- Fatty acid biosynthesis: 37, 19
- Valine, leucine and isoleucine degradation: 24, 22
- Glycine, serine and threonine metabolism: 23, 25
- Arginine and proline metabolism: 21, 15
- Porphyrin and chlorophyll metabolism: 21, 13
- Phenylalanine, tyrosine and tryptophan biosynthesis: 19, 18
- Glycolysis / Gluconeogenesis: 18, 21
- Lipopolysaccharide biosynthesis: 18, 11
- Fatty acid elongation: 17, 9
- Histidine metabolism: 16, 17
- Ubiquinone and other terpenoid-quinone biosynthesis: 15, 11
- Terpenoid backbone biosynthesis: 14, 9
- Folate biosynthesis: 13, 11
- Cysteine and methionine metabolism: 13, 15
- Pentose phosphate pathway: 13, 12
- Citrate cycle (TCA cycle): 11, 10
- Pantothenate and CoA biosynthesis: 11, 9
- Alanine, aspartate and glutamate metabolism: 11, 15
- Nicotinate and nicotinamide metabolism: 11, 11
- Glyoxylate and dicarboxylate metabolism: 11, 8
- Transport, Inner Membrane: 10, 10
- Lipopolysaccharide Biosynthesis / Recycling: 10, 0
- Riboflavin metabolism: 9, 6
- Oxidative Phosphorylation: 8, 19
- Vitamin B6 metabolism: 8, 6
- Valine, leucine and isoleucine biosynthesis: 8, 7
- Lysine biosynthesis: 8, 5
- Peptidoglycan biosynthesis: 7, 4
- One carbon pool by folate: 7, 5
- Amino sugar and nucleotide sugar metabolism: 7, 7
- Pyruvate metabolism: 7, 8
- Glutathione metabolism: 6, 12
- Propanoate metabolism: 6, 4
- Thiamine metabolism: 6, 5
- Inorganic Ion Transport and Metabolism: 6, 12
- Streptomycin biosynthesis: 6, 3
- beta-Alanine metabolism: 5, 7
- Fatty Acid Degradation: 5, 10
- Phenylalanine metabolism: 5, 6
- Pentose and glucuronate interconversions: 5, 4
- Starch and sucrose metabolism: 4, 8
- Carotenoid biosynthesis: 3, 1
- Inositol phosphate metabolism: 3, 2
- Cofactor and Prosthetic Group Biosynthesis: 3, 4
- Sulfur metabolism: 3, 2
- D-Alanine metabolism: 3, 2
- Fructose and mannose metabolism: 3, 3
- D-Glutamine and D-glutamate metabolism: 3, 4
- Synthesis and degradation of ketone bodies: 3, 4
- Glycerolipid metabolism: 3, 6
- Cysteine Metabolism: 2, 3
- Tyrosine metabolism: 2, 1
- Taurine and hypotaurine metabolism: 2, 2
- Transport, Vacuolar: 2, 3
- Methane metabolism: 2, 2
- Carbon fixation in photosynthetic organisms: 2, 2
- superpathway of chorismate metabolism: 2, 2
- Lysine degradation: 2, 1
- Citric Acid Cycle: 2, 4
- Lipid A-core biosynthesis (E. coli K-12): 2, 2
- adenosylcobalamin biosynthesis II (aerobic): 2, 1
- Butanoate metabolism: 2, 3
- aerobic respiration I (cytochrome c): 2, 5
- long-chain fatty acid activation: 2, 2
- Benzoate degradation: 1, 2
- superpathway of (Kdo)2-lipid A biosynthesis: 1, 1
- (aminomethyl)phosphonate degradation: 1, 1
- Methionine Metabolism: 1, 1
- Purine and Pyrimidine Biosynthesis: 1, 1
- poly(ribitol phosphate) wall teichoic acid biosynthesis I (B. subtilis): 1, 1
- Cyanoamino acid metabolism: 1, 2
- Phosphonate and phosphinate metabolism: 1, 1
- superpathway of phospholipid biosynthesis I (bacteria): 1, 2
- Peptidoglycan Metabolism: 1, 1
- 1,3-propanediol biosynthesis (engineered): 1, 1
- superoxide radicals degradation: 1, 2
- Alternate Carbon Metabolism: 1, 1
- Nitrogen metabolism: 1, 2
- Galactose metabolism: 1, 1
- Oxidoreduction of electron transfer metabolites: 1, 14
- rubber biosynthesis: 1, 1
- ATP biosynthesis: 1, 6
- Selenocompound metabolism: 1, 2
- Methionine and cysteine metabolism: 1, 1
- L-valine degradation I: 1, 1
- Valine, leucine, and isoleucine metabolism: 1, 3
- Carbon fixation pathways in prokaryotes: 1, 4
- superpathway of cytosolic glycolysis (plants), pyruvate dehydrogenase and TCA cycle: 1, 4
- trehalose biosynthesis I: 1, 1
- Nucleotide Metabolism: 1, 1
- arsenic detoxification (mammals): 1, 1
- Aminobenzoate degradation: 1, 2
- superpathway of histidine, purine, and pyrimidine biosynthesis: 1, 1
- Transport, Outer Membrane Porin: 1, 2
- Respiration: 1, 1
- Tryptophan metabolism: 1, 1
- superpathway of purine nucleotides de novo biosynthesis II: 1, 1
- pentose phosphate pathway (oxidative branch) I: 1, 1
- Fatty acid activation: 1, 2
- L-lysine biosynthesis I: 1, 0
- Teichoic acid biosynthesis: 1, 0
- Fatty acid synthesis: 1, 0
- Transport, extracellular: 1, 0
- Lipids: 1, 0
- Threonine and Lysine Metabolism: 1, 0

Biomass reaction GramNegativeBiomass auto biomass: 35.5403 H2O + 40.1102 ATP + 0.00309647 NAD + 0.00309647 NADP + 0.00309647 CoA + 0.00309647 FAD + 0.00309647 Pyridoxal phosphate + 0.00309647 S-Adenosyl-L-methionine + 0.219088 L-Glutamate + 0.00309647 Heme + 0.00309647 Mn2+ + 0.50987 Glycine + 0.00309647 Zn2+ + 0.427934 L-Alanine + 0.135407 GTP + 0.285438 L-Lysine + 0.200831 L-Aspartate + 0.00309647 GSH + 0.00309647 Sulfate + 0.246697 L-Arginine + 0.0841036 CTP + 0.219088 L-Glutamine + 0.179456 L-Serine + 0.00309647 TPP + 0.00309647 Cu2+ + 0.127801 L-Methionine + 0.0908319 UTP + 0.00309647 Ca2+ + 0.0472019 L-Tryptophan + 0.154519 L-Phenylalanine + 0.120677 L-Tyrosine + 0.0761465 L-Cysteine + 0.00309647 Tetrahydrofolate + 0.00309647 Cl- + 0.375389 L-Leucine + 0.0104436 dATP + 0.00309647 Putrescine + 0.0792636 L-Histidine + 0.184355 L-Proline + 0.200831 L-Asparagine + 0.00309647 Co2+ + 0.352233 L-Valine + 0.211073 L-Threonine + 0.00309647 Calomide + 0.00309647 10-Formyltetrahydrofolate + 0.00309647 K+ + 0.00309647 Riboflavin + 0.021592 dGTP + 0.00309647 Mg + 0.00309647 Spermidine + 0.241799 L-Isoleucine + 0.00309647 5-Methyltetrahydrofolate + 0.021592 dCTP + 0.0104436 TTP + 0.00309647 Siroheme + 0.0250106 Bactoprenyl diphosphate + 0.00309647 Fe2+ + 0.00309647 fe3 + 0.00309647 ACP + 0.00309647 2-Demethylmenaquinone 8 + 0.0250106 core oligosaccharide lipid A + 0.00309647 Menaquinone 8 + 0.010648 phosphatidylethanolamine dioctadecanoyl + 0.010648 Phosphatidylglycerol dioctadecanoyl + 0.00309647 Ubiquinone-8 + 0.0250106 Peptidoglycan polymer (n subunits) + 0.010648 Diisoheptadecanoylphosphatidylethanolamine + 0.010648 Dianteisoheptadecanoylphosphatidylethanolamine + 0.010648 Diisoheptadecanoylphosphatidylglycerol + 0.010648 Dianteisoheptadecanoylphosphatidylglycerol + 0.010648 Stearoylcardiolipin (B. subtilis) + 0.010648 Isoheptadecanoylcardiolipin (B. subtilis) + 0.010648 Anteisoheptadecanoylcardiolipin (B. subtilis) + Protein biosynthesis + DNA replication + RNA transcription => 40 ADP + 39.9969 Phosphate + 0.484589 PPi + 40 H+ + 0.00309647 Dimethylbenzimidazole + 0.00309647 Cobinamide + Biomass + 0.00309647 apo-ACP + 0.0250106 Peptidoglycan polymer (n-1 subunits)